Organism: Salmonella bongori serovar 66:z41:- str. SA19983605. Proteins placed by automatic annotation (unreviewed entries).

Other members. Genes: arnT (LFZ56_07215, A0A248K703)

Pathway: 4-amino-4-deoxy-beta-L-arabinose-lipid A biosynthesis (lipopolysaccharide metabolism) in Salmonella bongori serovar 66:z41:- str. SA19983605.
